Organism: Aphanomyces invadans. Proteins placed by automatic annotation (unreviewed entries).

Other members. Genes: DYB32_007554 (A0A3R6Y4H2)

Pathway: IMP biosynthesis via salvage pathway (purine metabolism) in Aphanomyces invadans.
